A KEGG organism pathway
Organism: Alkaliphilus metalliredigens (Prokaryotes > Bacteria > Clostridia > Alkaliphilus)
The steps and any description are KEGG's general ones. This genome's genes are matched to them by orthology.

Reaction sequence 1:
Step 1: L-Arginine => Agmatine. L-Arginine <=> Agmatine + CO2 (R00566, EC 4.1.1.19). Catalysed by arginine decarboxylase: Amet_0081, Amet_0149.
Step 2: Agmatine => Putrescine. Agmatine + H2O <=> Putrescine + Urea (R01157, EC 3.5.3.11). Catalysed by agmatinase: Amet_2650.
Step 3: New starting compound: S-Adenosyl-L-methionine => S-Adenosylmethioninamine. S-Adenosyl-L-methionine + H+ <=> S-Adenosylmethioninamine + CO2 (R00178, EC 4.1.1.50). Catalysed by S-adenosylmethionine decarboxylase: Amet_2648, Amet_2821.
Step 4: S-Adenosylmethioninamine + Putrescine => Spermidine. S-Adenosylmethioninamine + Putrescine <=> 5'-Methylthioadenosine + Spermidine (R01920, EC 2.5.1.16). Catalysed by spermidine synthase: Amet_2649.

Reaction sequence 2:
Step 1: L-Glutamate => L-Glutamyl 5-phosphate. ATP + L-Glutamate <=> ADP + L-Glutamyl 5-phosphate (R00239, EC 2.7.2.11). Catalysed by glutamate 5-kinase: Amet_3645.
Step 2: L-Glutamyl 5-phosphate => L-Glutamate 5-semialdehyde. L-Glutamate 5-semialdehyde + Orthophosphate + NADP+ <=> L-Glutamyl 5-phosphate + NADPH + H+ (R03313, EC 1.2.1.41). Catalysed by glutamate-5-semialdehyde dehydrogenase: Amet_3646.
Step 3: L-Glutamate 5-semialdehyde <=> (S)-1-Pyrroline-5-carboxylate. L-Glutamate 5-semialdehyde <=> (S)-1-Pyrroline-5-carboxylate + H2O (R03314). Non-enzymatic.
Step 4: (S)-1-Pyrroline-5-carboxylate <=> L-Proline. L-Proline + NADP+ <=> (S)-1-Pyrroline-5-carboxylate + NADPH + H+ (R01251, EC 1.5.1.2). Catalysed by pyrroline-5-carboxylate reductase: Amet_2533.

Further reactions:
- (S)-1-Pyrroline-5-carboxylate <=> L-Proline. L-Proline + NAD+ <=> (S)-1-Pyrroline-5-carboxylate + NADH + H+ (R01248, EC 1.5.1.2). Catalysed by pyrroline-5-carboxylate reductase: Amet_2533.
- L-Arginine => L-Ornithine. L-Arginine + H2O <=> L-Ornithine + Urea (R00551, EC 3.5.3.1). Catalysed by arginase: Amet_4424.
- 4-Guanidinobutanamide => 4-Guanidinobutanoate. 4-Guanidinobutanamide + H2O <=> 4-Guanidinobutanoate + Ammonia (R03180, EC 3.5.1.4). Catalysed by amidase: Amet_2922.
- Putrescine => N-Acetylputrescine. Acetyl-CoA + Putrescine <=> CoA + N-Acetylputrescine (R01154, EC 2.3.1.57). Catalysed by diamine N-acetyltransferase: Amet_4767.
- Putrescine => 4-Aminobutyraldehyde. Putrescine + 2-Oxoglutarate <=> 4-Aminobutyraldehyde + L-Glutamate (R01155, EC 2.6.1.82). Catalysed by putrescine aminotransferase: Amet_4317.
- L-1-Pyrroline-3-hydroxy-5-carboxylate => Hydroxyproline. Hydroxyproline + NAD+ <=> L-1-Pyrroline-3-hydroxy-5-carboxylate + NADH + H+ (R03291, EC 1.5.1.2). Catalysed by pyrroline-5-carboxylate reductase: Amet_2533.
- Hydroxyproline => (S)-1-Pyrroline-5-carboxylate. Hydroxyproline <=> (S)-1-Pyrroline-5-carboxylate + H2O (R11819, EC 4.2.1.172). Catalysed by trans-4-hydroxy-L-proline dehydratase: Amet_0584.
- L-1-Pyrroline-3-hydroxy-5-carboxylate => Hydroxyproline. Hydroxyproline + NADP+ <=> L-1-Pyrroline-3-hydroxy-5-carboxylate + NADPH + H+ (R03293, EC 1.5.1.2). Catalysed by pyrroline-5-carboxylate reductase: Amet_2533.
- L-erythro-4-Hydroxyglutamate => (4R)-4-Hydroxy-2-oxoglutarate. L-erythro-4-Hydroxyglutamate + 2-Oxoglutarate <=> (4R)-4-Hydroxy-2-oxoglutarate + L-Glutamate (R05052, EC 2.6.1.1). Catalysed by aspartate aminotransferase: Amet_0504, Amet_2618, Amet_2653.
- L-Proline <=> D-Proline (R01255, EC 5.1.1.4). Catalysed by proline racemase: Amet_0671.
- D-Proline => 5-Aminopentanoate. 5-Aminopentanoate <=> D-Proline (R02825, EC 1.21.4.1, 1.4.1.12). Catalysed by D-proline reductase (dithiol) PrdA: Amet_0665; D-proline reductase (dithiol) PrdB: Amet_0667; 2,4-diaminopentanoate dehydrogenase: Amet_2367.

Compounds on the reference map, across all species:
Peptide; S-Adenosyl-L-methionine; Pyruvate; L-Glutamate; Glyoxylate; L-Arginine; L-Ornithine; Urea; Putrescine; L-Proline; Agmatine; Sarcosine; p-Coumaroyl-CoA; Creatine; Spermidine; 4-Aminobutanoate; Feruloyl-CoA; 5-Aminopentanoate; N-Carbamoylputrescine; L-Aspartate 4-semialdehyde; Nitric oxide; 4-Aminobutyraldehyde; Guanidinoacetate; Spermine; D-Proline; Creatinine; Homocarnosine; 1,3-Diaminopropane; 4-Guanidinobutanoate; N-Carbamoylsarcosine; 5-Amino-2-oxopentanoic acid; S-Adenosylmethioninamine; Hydroxyproline; L-Glutamate 5-semialdehyde; N-Acetyl-L-glutamate 5-semialdehyde; Nopaline; Phosphocreatine; N-Methylhydantoin; 4-Guanidinobutanal; N-Acetylputrescine; 4-Acetamidobutanoate; 4-Guanidinobutanamide; Phosphoguanidinoacetate; L-Glutamyl 5-phosphate; N2-Succinyl-L-arginine; Norspermidine; N2-Succinyl-L-ornithine; 1-Pyrroline-2-carboxylate; 5-Guanidino-2-oxopentanoate; (S)-1-Pyrroline-5-carboxylate; Octopine; L-1-Pyrroline-3-hydroxy-5-carboxylate; trans-3-Hydroxy-L-proline; N-Succinyl-L-glutamate; N-Succinyl-L-glutamate 5-semialdehyde; N(omega)-Hydroxyarginine; N4-Acetylaminobutanal; L-4-Hydroxyglutamate semialdehyde; L-Arginine phosphate; (4R)-4-Hydroxy-2-oxoglutarate; L-erythro-4-Hydroxyglutamate; Feruloylputrescine; gamma-L-Glutamylputrescine; gamma-Glutamyl-gamma-aminobutyraldehyde; 4-(L-gamma-Glutamylamino)butanoate; Carboxyspermidine; Carboxynorspermidine; p-Coumaroylputrescine; cis-3-Hydroxy-L-proline

Name of this pathway: Arginine and proline metabolism - Alkaliphilus metalliredigens
KEGG pathway amt00330
Class: Metabolism > Amino acid metabolism

Modules complete in this genome:
- Polyamine biosynthesis, arginine => agmatine => putrescine => spermidine (M00133)
- Proline biosynthesis, glutamate => proline (M00015)

Related pathways:
- Citrate cycle (TCA cycle); Arginine biosynthesis; Alanine, aspartate and glutamate metabolism; Glycine, serine and threonine metabolism; Cysteine and methionine metabolism; Lysine degradation; beta-Alanine metabolism; D-Amino acid metabolism; Glutathione metabolism; Glyoxylate and dicarboxylate metabolism; Butanoate metabolism; Pantothenate and CoA biosynthesis
